L-phenylalanine degradation in Clavispora lusitaniae ATCC 42720

Class: Amino-acid degradation. Proteins placed by automatic annotation (unreviewed entries).

Sub-pathway: acetoacetate and fumarate from L-phenylalanine
Step 3 of 6: 4-hydroxyphenylpyruvate dioxygenase (EC 1.13.11.27). Genes: CLUG_05505 (C4YBC7)
  3-(4-hydroxyphenyl)pyruvate + O2 = homogentisate + CO2 [RHEA:16189]
